# Protein homeostasis > protein quality control > Hsp60 chaperone system > Hsp60-co-chaperone (Hsp10)

Organism: Asparagus officinalis
Source: MapMan bin assignment (PLAZA 5.0)

Genes assigned to this bin (2):
- evm.TU.AsparagusV1_02.1958.V1.1
- evm.TU.AsparagusV1_08.3042.V1.1

Identifier: 19.1.7.3
Parent bin: Protein homeostasis > protein quality control > Hsp60 chaperone system
